Inositol phosphate metabolism in unclassified Ruminococcaceae (metagenomic species pangenome msp_1637)
Subsystem of Gut microbiome atlas model msp_1637, a genome-scale metabolic model of unclassified Ruminococcaceae (metagenomic species pangenome msp_1637). It holds 3 reactions.
The model file names no subsystems; reactions are grouped by the subsystem or pathway that their identifiers have in BiGG, VMH, KEGG or MetaCyc, so a group may be only a fragment of its pathway.

reaction | equation | compartment | EC | gene rule | PMID
myo-Inositol 1-phosphate phosphahydrolase | H2O + Inositol 1-phosphate → Phosphate + H+ + L-Inositol | cytosol | 3.1.3.25 | - | -
myo-Inositol 4-phosphate phosphahydrolase | H2O + Inositol 4-phosphate → Phosphate + H+ + L-Inositol | cytosol | 3.1.3.25 | - | -
2,4,6/3,5-Pentahydroxycyclohexanone hydro-lyase | 2-Inosose → H2O + DKDI | cytosol | 4.2.1.44 | - | -